Protein homeostasis > ubiquitin-proteasome system > ubiquitin-fold protein conjugation > SUMO conjugation (sumoylation) > SUMO activating E1 heterodimer > large component SAE2
Lonicera japonica, MapMan bin assignment (PLAZA 5.0)

Identifier: 19.2.2.2.2.2
Parent bin: Protein homeostasis > ubiquitin-proteasome system > ubiquitin-fold protein conjugation > SUMO conjugation (sumoylation) > SUMO activating E1 heterodimer

Genes assigned to this bin (1):
- Lj9C377G29
